Nitrogen metabolism in Shewanella denitrificans OS217
Subsystem of EMBL GEMs Shewanella denitrificans OS217, a genome-scale metabolic model of Shewanella denitrificans OS217. It holds 8 reactions and 7 genes.
The model file names no subsystems; reactions are grouped by the subsystem or pathway that their identifiers have in BiGG, VMH, KEGG or MetaCyc, so a group may be only a fragment of its pathway.

reaction | equation | compartment | EC | gene rule | PMID
42A12BOOXpp: 4-(2-Aminoethyl)-1,2-benzenediol:oxygen oxidoreductase(deaminating)(flavin-containing) | Dopamine + H2O + O2 => 3,4-Dihydroxyphenylacetaldehyde + Hydrogen peroxide + Ammonium | periplasm | 1.4.99.4 | - | -
ALLTN: Allantoinase | Allantoin + H2O => Allantoate + H+ | cytosol | 3.5.2.5 | WP_011494498.1 | -
NO3R1bpp: Nitrate reductase (Ubiquinol-8) | Ubiquinol-8 [cytosol] + Nitrate [periplasm] => Ubiquinone-8 [cytosol] + H2O [periplasm] + Nitrite [periplasm] | several | - | WP_011495940.1 and WP_011495941.1 and WP_011495942.1 | -
NO3R2bpp: Nitrate reductase (Menaquinol-8) (periplasm) | Menaquinol 8 [cytosol] + Nitrate [periplasm] => Menaquinone 8 [cytosol] + H2O [periplasm] + Nitrite [periplasm] | several | 1.7.99.4 | WP_011495940.1 and WP_011495941.1 and WP_011495942.1 | -
NODOx: Nitric oxide dioxygenase | NADH + 2 Nitric oxide + 2 O2 => H+ + NAD+ + 2 Nitrate | cytosol | 1.14.12.17 | - | -
NAR_syn: Ferredoxin-nitrate reductase | 2 H+ + Nitrate + 2 Reduced ferredoxin => H2O + Nitrite + 2 Oxidized ferredoxin | cytosol | 1.7.7.2 | WP_011498129.1 | -
NORZpp: Nitric Oxide reductase (cytochrome b) periplasmic | Menaquinol 8 [cytosol] + 2 Nitric oxide [periplasm] => Menaquinone 8 [cytosol] + H2O [periplasm] + Nitrous oxide [periplasm] | several | - | WP_011496419.1 | -
UGLYCH: Ureidoglycolate hydrolase | 2 H+ + H2O + (-)-Ureidoglycolate => CO2 + Glyoxylate + 2 Ammonium | cytosol | 3.5.3.19 | WP_011494863.1 | -